Prdm2
Organism: Rattus norvegicus (translated from human by orthology)
Evidence: text mining, prediction, high-throughput screens or automatic expansion of pathway diagrams; not curated as such by hand
Identifier: F1LQ66

Text-mined or predicted regulation:
- Cdk1 (Cyclin-dependent kinase 1) acts on Prdm2 [NetworKIN; PMID 17570479]
- Mapk8 acts on Prdm2 [NetworKIN; PMID 17570479]
- Rps6ka3 acts on Prdm2 [NetworKIN; PMID 17570479]
- Prdm2 induces transcription of Prdm2 [ExTRI; PMID 11719434, 15069684, 16356493, 17103461, 19602237, 20159667]
- Tp53 (Cellular tumor antigen p53) represses transcription of Prdm2 [GEREDB; PMID 20557878, 20594067]
- E2f4 regulates transcription of Prdm2 [PAZAR, DoRothEA confidence D; PMID 21247883]
- Ets1 regulates transcription of Prdm2 [PAZAR, DoRothEA confidence D; PMID 20019798]
- Gata2 (Endothelial transcription factor GATA-2) regulates transcription of Prdm2 [PAZAR, DoRothEA confidence D; PMID 21808000]
- Tal1 regulates transcription of Prdm2 [PAZAR, DoRothEA confidence D; PMID 21795385]
- Transcription factors without a cited paper, each regulates transcription of Prdm2: A6HL66, A6JL60, Bcl11a, Bcl6, Etv1, Fli1, Foxp1, Nfatc1, Nfkb1, Pax5, Rara, Runx3, Tbp, Terf1, Znf750 [ReMap, DoRothEA confidence D]; Bach2, Mef2a [ARACNe-GTEx, ReMap, DoRothEA confidence C]; Egr1, Fos, Foxa1, Gata3, Prdm14, Spi1 [PAZAR, DoRothEA confidence D]; Zfp263 [ARACNe-GTEx, PAZAR, DoRothEA confidence D]